Pathway: Glyoxylate and dicarboxylate metabolism - Platalea leucorodia (Eurasian spoonbill)
KEGG pathway plec00630
Organism: Platalea leucorodia (Eurasian spoonbill) (Eukaryotes > Animals > Birds > Pelecaniformes)
Projected from a reference pathway through KEGG orthologs, so not all of it need apply to this organism.
Only part of this genome's gene assignments is listed here.
Class: Metabolism > Carbohydrate metabolism

[Reactions]
Propanoyl-CoA => (S)-Methylmalonyl-CoA. ATP + Propanoyl-CoA + HCO3- <=> ADP + Orthophosphate + (S)-Methylmalonyl-CoA (R01859, EC 6.4.1.3). Catalysed by propionyl-CoA carboxylase beta subunit: PCCB (309594165).
(R)-Methylmalonyl-CoA <=> Succinyl-CoA (R00833, EC 5.4.99.2). Catalysed by methylmalonyl-CoA mutase: MMUT (309588379).
Hydroxypyruvate => D-Glycerate. D-Glycerate + NAD+ <=> Hydroxypyruvate + NADH + H+ (R01388, EC 1.1.1.81). Catalysed by glyoxylate/hydroxypyruvate reductase: GRHPR (309602456).
Hydroxypyruvate => D-Glycerate. D-Glycerate + NADP+ <=> Hydroxypyruvate + NADPH + H+ (R01392, EC 1.1.1.79, 1.1.1.81). Catalysed by glyoxylate/hydroxypyruvate reductase: GRHPR.
Glycine => Ammonia. Glycine + Tetrahydrofolate + NAD+ <=> 5,10-Methylenetetrahydrofolate + Ammonia + CO2 + NADH + H+ (R01221, EC 1.4.1.27). Catalysed by dihydrolipoyl dehydrogenase: DLD (309590070); glycine cleavage system T protein (aminomethyltransferase): AMT (309595470).
Citrate <=> cis-Aconitate. Citrate <=> cis-Aconitate + H2O (R01325, EC 4.2.1.3). Catalysed by aconitate hydratase: ACO2 (309589795), ACO1 (309602298).
cis-Aconitate <=> Isocitrate. Isocitrate <=> cis-Aconitate + H2O (R01900, EC 4.2.1.3). Catalysed by aconitate hydratase: ACO2, ACO1.
Glycolate <=> Glyoxylate. Glycolate + NADP+ <=> Glyoxylate + NADPH + H+ (R00465, EC 1.1.1.79). Catalysed by glyoxylate/hydroxypyruvate reductase: GRHPR.
Acetate => Acetyl-CoA. ATP + Acetate + CoA <=> AMP + Diphosphate + Acetyl-CoA (R00235, EC 6.2.1.1). Catalysed by acetyl-CoA synthetase: ACSS1 (309587974), LOC309593215 (309593215), ACSS2 (309596966).
